Momilactone biosynthesis

Organism: Vigna unguiculata
Source: Plant Reactome R-VUN-1119308; GO: diterpene phytoalexin biosynthetic process (GO:0051502)

Inferred computationally, by protein orthology, from the curated rice pathway; names of forms and residue numbers follow that pathway's proteins.

Parent pathway: Secondary metabolism

Steps, following the curated links (steps without a link are placed after those that make their inputs):

Step 1. geranylgeranyl diphosphate->syn-copalyl diphosphate
geranylgeranyl diphosphate -> syn-copalyl diphosphate
Location: plastid stroma
Catalyst: Homologues of ent-kaurene synthase (LOC_OS04G09900.1)
Where:
  geranylgeranyl diphosphate = 2-trans,6-trans,10-trans-geranylgeranyl diphosphate
  syn-copalyl diphosphate = 5alpha,9beta,10alpha-labda-8(20),13-dien-15-yl diphosphate
  Homologues of ent-kaurene synthase (LOC_OS04G09900.1) = any of Vigun01g134300.v1.2, Vigun01g134500.v1.2
Followed by: step 2

Step 2. syn-copalyl diphosphate->9beta-pimara-7,15-diene
syn-copalyl diphosphate -> 9beta-pimara-7,15-diene
Location: plastid stroma
Catalyst: Vigun01g055200.v1.2

Step 3. 3beta-Hydroxy-9beta-pimara-7,15-diene-19,6beta-olide->momilactone A
3beta-Hydroxy-9beta-pimara-7,15-diene-19,6beta-olide -> momilactone A
Location: plastid stroma
Catalyst: Homologues of sex determination protein tasselseed-2 (LOC_OS04G10010.1)
Where:
  Homologues of sex determination protein tasselseed-2 (LOC_OS04G10010.1) = any of Vigun11g124000.v1.2, Vigun04g173250.v1.2, Vigun04g173600.v1.2, Vigun11g123700.v1.2, Vigun11g123900.v1.2, Vigun11g123500.v1.2, Vigun11g123600.v1.2, Vigun11g124300.v1.2, Vigun04g173400.v1.2, Vigun11g124400.v1.2, Vigun11g123800.v1.2, Vigun11g124100.v1.2

Participating genes (15): Vigun01g055200.v1.2, Vigun01g134300.v1.2, Vigun01g134500.v1.2, Vigun04g173250.v1.2, Vigun04g173400.v1.2, Vigun04g173600.v1.2, Vigun11g123500.v1.2, Vigun11g123600.v1.2, Vigun11g123700.v1.2, Vigun11g123800.v1.2, Vigun11g123900.v1.2, Vigun11g124000.v1.2, Vigun11g124100.v1.2, Vigun11g124300.v1.2, Vigun11g124400.v1.2